Organism: Rickettsia montanensis str. OSU 85-930. Proteins placed by automatic annotation (unreviewed entries).

Sub-pathway: L-isoleucine from 2-oxobutanoate
Step 4 of 4: branched-chain-amino-acid transaminase (EC 2.6.1.42). Genes: ilvE (MCI_00080, H8KA17)
  L-isoleucine + 2-oxoglutarate = (S)-3-methyl-2-oxopentanoate + L-glutamate [RHEA:24801]
  L-valine + 2-oxoglutarate = 3-methyl-2-oxobutanoate + L-glutamate [RHEA:24813]
  L-leucine + 2-oxoglutarate = 4-methyl-2-oxopentanoate + L-glutamate [RHEA:18321]

Pathway: L-isoleucine biosynthesis (amino-acid biosynthesis) in Rickettsia montanensis str. OSU 85-930.
